Hexose metabolism in Pasteurella multocida subsp. multocida str. Pm70

Class: Carbohydrate metabolism. Proteins placed by automatic annotation (unreviewed entries).

Member: aldose 1-epimerase (EC 5.1.3.3). Genes: galM (PM1034, Q9CM12)
  alpha-D-glucose = beta-D-glucose [RHEA:10264]
